# Pyrimidine metabolism - Planococcus dechangensis
KEGG pathway pdec00240
Organism: Planococcus dechangensis (Prokaryotes > Bacteria > Bacilli > Planococcus)
Derived from the reference map by orthology, which does not show that the pathway is active here.
Class: Metabolism > Nucleotide metabolism

## Pyrimidine ribonucleotide biosynthesis, UMP => UDP/UTP,CDP/CTP (module M00052, complete in this genome)
1. UMP <=> UDP. ATP + UMP <=> ADP + UDP (R00158, EC 2.7.4.22). Catalysed by uridylate kinase: H1Q58_09960.
2. UDP <=> UTP. ATP + UDP <=> ADP + UTP (R00156, EC 2.7.4.6). Catalysed by nucleoside-diphosphate kinase: ndk (H1Q58_09350).
3. UTP => CTP. ATP + UTP + Ammonia <=> ADP + Orthophosphate + CTP (R00571, EC 6.3.4.2). Catalysed by CTP synthase: H1Q58_13230. Alternatively: ATP + UTP + L-Glutamine + H2O <=> ADP + Orthophosphate + CTP + L-Glutamate (R00573, EC 6.3.4.2). Catalysed by CTP synthase: H1Q58_13230.
4. CTP <=> CDP. ATP + CDP <=> ADP + CTP (R00570, EC 2.7.4.6). Catalysed by nucleoside-diphosphate kinase: ndk.

## Deoxyribonucleotide biosynthesis, ADP/GDP/CDP/UDP => dATP/dGTP/dCTP/dUTP (module M00053, complete in this genome)
1. ADP => dADP. dADP + Thioredoxin disulfide + H2O <=> Thioredoxin + ADP (R02017, EC 1.17.4.1). Catalysed by ribonucleoside-diphosphate reductase alpha chain: H1Q58_07670, H1Q58_15695; ribonucleoside-diphosphate reductase beta chain: H1Q58_15690.
2. dADP => dATP. ATP + dADP <=> ADP + dATP (R01137, EC 2.7.4.6). Catalysed by nucleoside-diphosphate kinase: ndk.
3. New starting compound: GDP => dGDP. dGDP + Thioredoxin disulfide + H2O <=> GDP + Thioredoxin (R02019, EC 1.17.4.1). Catalysed by ribonucleoside-diphosphate reductase alpha chain: H1Q58_07670, H1Q58_15695; ribonucleoside-diphosphate reductase beta chain: H1Q58_15690.
4. dGDP => dGTP. ATP + dGDP <=> ADP + dGTP (R01857, EC 2.7.4.6). Catalysed by nucleoside-diphosphate kinase: ndk.
5. New starting compound: CDP => dCDP. dCDP + Thioredoxin disulfide + H2O <=> Thioredoxin + CDP (R02024, EC 1.17.4.1). Catalysed by ribonucleoside-diphosphate reductase alpha chain: H1Q58_07670, H1Q58_15695; ribonucleoside-diphosphate reductase beta chain: H1Q58_15690.
6. dCDP <=> dCTP. ATP + dCDP <=> ADP + dCTP (R02326, EC 2.7.4.6). Catalysed by nucleoside-diphosphate kinase: ndk.
7. New starting compound: UDP => dUDP. dUDP + Thioredoxin disulfide + H2O <=> Thioredoxin + UDP (R02018, EC 1.17.4.1). Catalysed by ribonucleoside-diphosphate reductase alpha chain: H1Q58_07670, H1Q58_15695; ribonucleoside-diphosphate reductase beta chain: H1Q58_15690.
8. dUDP <=> dUTP. ATP + dUDP <=> ADP + dUTP (R02331, EC 2.7.4.6). Catalysed by nucleoside-diphosphate kinase: ndk.

## De novo pyrimidine biosynthesis, glutamine (+ PRPP) => UMP (module M00051, partly present)
1. L-Glutamine => Carbamoyl phosphate. 2 ATP + L-Glutamine + HCO3- + H2O <=> 2 ADP + Orthophosphate + L-Glutamate + Carbamoyl phosphate (R00575, EC 6.3.5.5). Catalysed by carbamoyl-phosphate synthase large subunit: H1Q58_00305, carB (H1Q58_10255); carbamoyl-phosphate synthase small subunit: H1Q58_00310, carA (H1Q58_10260).
2. Carbamoyl phosphate => N-Carbamoyl-L-aspartate. Carbamoyl phosphate + L-Aspartate <=> Orthophosphate + N-Carbamoyl-L-aspartate (R01397, EC 2.1.3.2). Catalysed by aspartate carbamoyltransferase catalytic subunit: H1Q58_10270.
3. N-Carbamoyl-L-aspartate <=> (S)-Dihydroorotate. (S)-Dihydroorotate + H2O <=> N-Carbamoyl-L-aspartate (R01993, EC 3.5.2.3). Catalysed by dihydroorotase: H1Q58_10265.
4. (S)-Dihydroorotate <=> Orotate. (S)-Dihydroorotate + NAD+ <=> Orotate + H+ + NADH (R01869, EC 1.3.1.14). Catalysed by dihydroorotate dehydrogenase electron transfer subunit: H1Q58_10250; dihydroorotate dehydrogenase (NAD+) catalytic subunit: H1Q58_10245.
5. Orotate + 5-Phospho-alpha-D-ribose 1-diphosphate <=> Orotidine 5'-phosphate. Orotidine 5'-phosphate + Diphosphate <=> Orotate + 5-Phospho-alpha-D-ribose 1-diphosphate (R01870, EC 2.4.2.10). Catalysed by orotate phosphoribosyltransferase: H1Q58_10235.
6. Orotidine 5'-phosphate => UMP. Orotidine 5'-phosphate <=> UMP + CO2 (R00965, EC 4.1.1.23). Catalysed by orotidine-5'-phosphate decarboxylase: pyrF (H1Q58_10240).

## Pyrimidine deoxyribonucleotide biosynthesis, UDP => dTTP (module M00938, partly present)
1. UDP => dUDP. Reaction R02018 (H1Q58_07670, H1Q58_15695, H1Q58_15690), as in step 7 of module M00053.
2. dUDP <=> dUTP. Reaction R02331 (ndk), as in step 8 of module M00053.
3. dUTP => dUMP. Reaction R02100. No gene is listed for this step.
4. dUMP => dTMP. dUMP + 5,10-Methylenetetrahydrofolate <=> Dihydrofolate + dTMP (R02101, EC 2.1.1.45). Catalysed by thymidylate synthase: H1Q58_08960.
5. dTMP => dTDP. ATP + dTMP <=> ADP + dTDP (R02094, EC 2.7.4.9). Catalysed by dTMP kinase: H1Q58_00165.
6. dTDP <=> dTTP. ATP + dTDP <=> ADP + dTTP (R02093, EC 2.7.4.6). Catalysed by nucleoside-diphosphate kinase: ndk.

## Further reactions
  3-Ureidopropionate => beta-Alanine. 3-Ureidopropionate + H2O <=> beta-Alanine + CO2 + Ammonia (R00905, EC 3.5.1.6). Catalysed by beta-ureidopropionase / N-carbamoyl-L-amino-acid hydrolase: H1Q58_11270.
  (R)-3-Ureidoisobutyrate => (R)-3-Amino-2-methylpropanoate. (R)-3-Ureidoisobutyrate + H2O <=> (R)-3-Amino-2-methylpropanoate + CO2 + Ammonia (R04666, EC 3.5.1.6). Catalysed by beta-ureidopropionase / N-carbamoyl-L-amino-acid hydrolase: H1Q58_11270.
  Uracil => UMP. UMP + Diphosphate <=> Uracil + 5-Phospho-alpha-D-ribose 1-diphosphate (R00966, EC 2.4.2.9). Catalysed by uracil phosphoribosyltransferase: upp (H1Q58_13145); pyrimidine operon attenuation protein / uracil phosphoribosyltransferase: pyrR (H1Q58_10280).
  Uridine => UMP. ATP + Uridine <=> ADP + UMP (R00964, EC 2.7.1.48). Catalysed by uridine kinase: udk (H1Q58_07245).
  Uracil <=> Pseudouridine 5'-phosphate. Uracil + D-Ribose 5-phosphate <=> Pseudouridine 5'-phosphate + H2O (R01055, EC 4.2.1.70). Catalysed by pseudouridylate synthase: H1Q58_04870.
  Uridine => UMP. UTP + Uridine <=> UDP + UMP (R00967). Catalysed by uridine kinase: udk.
  Uridine => UMP. GTP + Uridine <=> GDP + UMP (R00968, EC 2.7.1.48). Catalysed by uridine kinase: udk.
  Uridine => UMP. ITP + Uridine <=> IDP + UMP (R00970). Catalysed by uridine kinase: udk.
  Uridine <=> Uracil. Uridine + Orthophosphate <=> Uracil + alpha-D-Ribose 1-phosphate (R01876, EC 2.4.2.2). Catalysed by pyrimidine-nucleoside phosphorylase: H1Q58_09540.
  Uridine => UMP. dGTP + Uridine <=> dGDP + UMP (R01880). Catalysed by uridine kinase: udk.
  Uridine => UMP. dTTP + Uridine <=> dTDP + UMP (R02097). Catalysed by uridine kinase: udk.
  Uridine => UMP. dCTP + Uridine <=> dCDP + UMP (R02327). Catalysed by uridine kinase: udk.
  Uridine => UMP. dUTP + Uridine <=> dUDP + UMP (R02332). Catalysed by uridine kinase: udk.
  dUMP => dUDP. ATP + dUMP <=> ADP + dUDP (R02098, EC 2.7.4.9). Catalysed by dTMP kinase: H1Q58_00165.
  Deoxyuridine => dUMP. ATP + Deoxyuridine <=> ADP + dUMP (R02099, EC 2.7.1.21). Catalysed by thymidine kinase: H1Q58_13190.
  Deoxyuridine <=> Uracil. Deoxyuridine + Orthophosphate <=> Uracil + 2-Deoxy-D-ribose 1-phosphate (R02484, EC 2.4.2.2). Catalysed by pyrimidine-nucleoside phosphorylase: H1Q58_09540.
  Thymidine => dTMP. ATP + Thymidine <=> ADP + dTMP (R01567, EC 2.7.1.21). Catalysed by thymidine kinase: H1Q58_13190.
  Thymidine <=> Thymine + 2-Deoxy-D-ribose 1-phosphate. Thymidine + Orthophosphate <=> Thymine + 2-Deoxy-D-ribose 1-phosphate (R01570, EC 2.4.2.2). Catalysed by pyrimidine-nucleoside phosphorylase: H1Q58_09540.
  dTTP => dTMP. dTTP + H2O <=> dTMP + Diphosphate (R11323, EC 3.6.1.-). Catalysed by nucleoside triphosphate pyrophosphatase: maf (H1Q58_07020).
  UTP => UMP. UTP + H2O <=> UMP + Diphosphate (R00662, EC 3.6.1.-). Catalysed by nucleoside triphosphate pyrophosphatase: maf.
  CTP => CMP. CTP + H2O <=> CMP + Diphosphate (R00515, EC 3.6.1.-). Catalysed by nucleoside triphosphate pyrophosphatase: maf.
  Cytosine <=> Cytidine. Cytidine + Orthophosphate <=> Cytosine + alpha-D-Ribose 1-phosphate (R02296, EC 2.4.2.2). Catalysed by pyrimidine-nucleoside phosphorylase: H1Q58_09540.
  Cytidine => CMP. ATP + Cytidine <=> ADP + CMP (R00513, EC 2.7.1.48). Catalysed by uridine kinase: udk.
  Cytidine => CMP. UTP + Cytidine <=> UDP + CMP (R00516). Catalysed by uridine kinase: udk.
  CMP <=> CDP. ATP + CMP <=> ADP + CDP (R00512, EC 2.7.4.25). Catalysed by CMP/dCMP kinase: H1Q58_09420.
  dCMP => dUMP. dCMP + H2O <=> dUMP + Ammonia (R01663, EC 3.5.4.12). Catalysed by dCMP deaminase: H1Q58_07320.
  Deoxycytidine => dCMP. ATP + Deoxycytidine <=> ADP + dCMP (R01666, EC 2.7.1.74). Catalysed by deoxyadenosine/deoxycytidine kinase: H1Q58_00105.
  dCMP <=> dCDP. ATP + dCMP <=> ADP + dCDP (R01665, EC 2.7.4.25). Catalysed by CMP/dCMP kinase: H1Q58_09420.
  2'-Deoxy-5-hydroxymethylcytidine-5'-diphosphate => 2'-Deoxy-5-hydroxymethylcytidine-5'-triphosphate. 2'-Deoxy-5-hydroxymethylcytidine-5'-diphosphate + ATP <=> 2'-Deoxy-5-hydroxymethylcytidine-5'-triphosphate + ADP (R00139, EC 2.7.4.6). Catalysed by nucleoside-diphosphate kinase: ndk.
  Deoxycytidine => Deoxyuridine. Deoxycytidine + H2O <=> Deoxyuridine + Ammonia (R02485, EC 3.5.4.5). Catalysed by cytidine deaminase: H1Q58_07430.
  Cytidine => CMP. GTP + Cytidine <=> GDP + CMP (R00517, EC 2.7.1.48). Catalysed by uridine kinase: udk.
  Cytidine => CMP. dATP + Cytidine <=> dADP + CMP (R01548). Catalysed by uridine kinase: udk.
  Cytidine => Uridine. Cytidine + H2O <=> Uridine + Ammonia (R01878, EC 3.5.4.5). Catalysed by cytidine deaminase: H1Q58_07430.
  Cytidine => CMP. dGTP + Cytidine <=> dGDP + CMP (R02091). Catalysed by uridine kinase: udk.
  Cytidine => CMP. dCTP + Cytidine <=> dCDP + CMP (R02371). Catalysed by uridine kinase: udk.
  Cytidine => CMP. dUTP + Cytidine <=> dUDP + CMP (R02372). Catalysed by uridine kinase: udk.
  2',3'-Cyclic UMP => 3'-UMP. 2',3'-Cyclic UMP + H2O <=> 3'-UMP (R03538, EC 3.1.4.16). Catalysed by 2',3'-cyclic-nucleotide 2'-phosphodiesterase / 3'-nucleotidase: H1Q58_12470; 2',3'-cyclic-nucleotide 2'-phosphodiesterase: H1Q58_09775.
  3'-UMP => Uridine. 3'-UMP + H2O <=> Uridine + Orthophosphate (R01877, EC 3.1.3.6). Catalysed by 2',3'-cyclic-nucleotide 2'-phosphodiesterase / 3'-nucleotidase: H1Q58_12470.
  2',3'-Cyclic CMP => 3'-CMP. 2',3'-Cyclic CMP + H2O <=> 3'-CMP (R03929, EC 3.1.4.16). Catalysed by 2',3'-cyclic-nucleotide 2'-phosphodiesterase / 3'-nucleotidase: H1Q58_12470; 2',3'-cyclic-nucleotide 2'-phosphodiesterase: H1Q58_09775.
  3'-CMP => Cytidine. 3'-CMP + H2O <=> Cytidine + Orthophosphate (R02370, EC 3.1.3.6). Catalysed by 2',3'-cyclic-nucleotide 2'-phosphodiesterase / 3'-nucleotidase: H1Q58_12470.

## Modules complete in this genome
  Pyrimidine ribonucleotide biosynthesis, UMP => UDP/UTP,CDP/CTP (M00052)
  Deoxyribonucleotide biosynthesis, ADP/GDP/CDP/UDP => dATP/dGTP/dCTP/dUTP (M00053)
